Target: MMRN1
Organism: Homo sapiens
Evidence: text mining, prediction, high-throughput screens or automatic expansion of pathway diagrams; not curated as such by hand
Identifier: Q13201
Protein name: Multimerin-1

Text-mined or predicted regulation:
Transcription factors without a cited paper, each regulates transcription of MMRN1: CEBPA, CTCF, ETS1, FOXA1, GATA3, STAT1 [PAZAR, DoRothEA confidence D]; EP300 [ENCODE-distal]; GATA2 [ENCODE-proximal, PAZAR, DoRothEA confidence D]; SOX2 [PAZAR, ReMap, DoRothEA confidence B]; SPI1 [JASPAR, PAZAR, DoRothEA confidence C]; TAL1 [ARACNe-GTEx, PAZAR, DoRothEA confidence D]